L-homocysteine biosynthesis in Parenemella sanctibonifatiensis

Class: Amino-acid biosynthesis. Proteins placed by automatic annotation (unreviewed entries).

Sub-pathway: L-homocysteine from S-adenosyl-L-homocysteine
Step 1 of 1: adenosylhomocysteinase (EC 3.13.2.1). Genes: ahcY (CGZ91_01215, A0A255EKT9)
  S-adenosyl-L-homocysteine + H2O = L-homocysteine + adenosine [RHEA:21708]
